Tetrahydrofolate interconversion in Cryptococcus gattii WM276

Class: One-carbon metabolism. Proteins placed by automatic annotation (unreviewed entries).

Member: glycine hydroxymethyltransferase (EC 2.1.2.1). Genes: CGB_D9390C (E6R529)
  (6R)-5,10-methylene-5,6,7,8-tetrahydrofolate + glycine + H2O = (6S)-5,6,7,8-tetrahydrofolate + L-serine [RHEA:15481]
Member: formate--tetrahydrofolate ligase (EC 6.3.4.3). Genes: CGB_G6120C (E6RA08)
  (6S)-5,6,7,8-tetrahydrofolate + formate + ATP = (6R)-10-formyltetrahydrofolate + ADP + phosphate [RHEA:20221]
Other members. Genes: CGB_A8490W (E6QYL4), CGB_D2260W (E6R5R3)
